Lipopolysaccharide biosynthesis in Leptospira gomenensis

Class: Bacterial outer membrane biogenesis. Proteins placed by automatic annotation (unreviewed entries).

Member: 3-deoxy-8-phosphooctulonate synthase (EC 2.5.1.55). Genes: kdsA (EHQ17_07495, A0A5F1YDJ4)
  D-arabinose 5-phosphate + phosphoenolpyruvate + H2O = 3-deoxy-alpha-D-manno-2-octulosonate-8-phosphate + phosphate [RHEA:14053]
